Organism: Methylobacterium tarhaniae. Proteins placed by automatic annotation (unreviewed entries).

Sub-pathway: XMP from IMP
Step 1 of 1: IMP dehydrogenase (EC 1.1.1.205). Genes: guaB (VQ03_14115, A0A0J6T3C4)
  IMP + NAD(+) + H2O = XMP + NADH + H(+) [RHEA:11708]

Pathway: XMP biosynthesis via de novo pathway (purine metabolism) in Methylobacterium tarhaniae.
